Folate Metabolism in Mycoplasma orale ATCC 23714
Subsystem of EMBL GEMs Mycoplasma orale ATCC 23714, a genome-scale metabolic model of Mycoplasma orale ATCC 23714. It holds 6 reactions and 2 genes.
The model file names no subsystems; reactions are grouped by the subsystem or pathway that their identifiers have in BiGG, VMH, KEGG or MetaCyc, so a group may be only a fragment of its pathway.

- 7,8-Dihydrofolate + NADP+ ⇌ NADPH + Folate in the cytosol. Dihydrofolate reductase, no gene assigned.
- 5,10-Methylenetetrahydrofolate + NADP+ ⇌ 5,10-Methenyltetrahydrofolate + NADPH in the cytosol. Methylenetetrahydrofolate dehydrogenase (NADP) (EC 1.5.1.5), encoded by WP_084254397.1.
- H2O + 5,10-Methenyltetrahydrofolate ⇌ 10-Formyltetrahydrofolate + H+ in the cytosol. Methenyltetrahydrofolate cyclohydrolase (EC 3.5.4.9), encoded by WP_084254397.1.
- H2O + 5,10-Methenyltetrahydrofolate → 5-Formyltetrahydrofolate + H+ in the cytosol. Tetrahydrofolate aminomethyltransferase (EC 2.1.2.10), encoded by WP_022935813.1.
- 5-Formyltetrahydrofolate + L-Glutamate + H+ → 5,6,7,8-Tetrahydrofolate + N-Formyl-L-glutamate in the cytosol. 5-Formyltetrahydrofolate (EC 2.1.2.5), no gene assigned.
- ATP + Formate + 5,6,7,8-Tetrahydrofolate → 10-Formyltetrahydrofolate + ADP + Phosphate in the cytosol. Formate-tetrahydrofolate ligase (EC 6.3.4.3), encoded by WP_084254397.1.

Genes: WP_084254397.1, WP_022935813.1